pindolol pharmacodynamics pathway
Rattus rattus, Rat Genome Database Pathway Ontology annotations

The pathway of pindolol-target interaction and of the biochemical or physiological responses to drug. The drug is non-selective blocker of adrenergic receptor beta. Genetic variations can cause differences in the response of the organism to the drug.

Identifier: PW:0002264
Parent terms: is a pindolol drug pathway
Evidence codes: ISO sequence orthology

Genes annotated directly: ISO from SMPDB (52):
- Kcnd3 (potassium voltage-gated channel subfamily D member 3)
- Pln (phospholamban)
- Cacna1h (calcium voltage-gated channel subunit alpha1 H)
- Sntb2 (syntrophin beta 2)
- Prkar1a (protein kinase cAMP-dependent type I regulatory subunit alpha)
- Abcc9 (ATP binding cassette subfamily C member 9)
- Kcnj5 (potassium inwardly rectifying channel subfamily J member 5)
- Snta1 (syntrophin alpha 1)
- Atp2a2 (ATPase sarcoplasmic/endoplasmic reticulum Ca2+ transporting 2)
- Kcnj2 (potassium inwardly rectifying channel subfamily J member 2)
- Atp1b2 (ATPase Na+/K+ transporting subunit beta 2)
- Slc8a1 (solute carrier family 8 member A1)
- Kcnh2 (potassium voltage-gated channel subfamily H member 2)
- Atp1b1 (ATPase Na+/K+ transporting subunit beta 1)
- Tnni2 (troponin I2, fast skeletal type)
- Cacna2d2 (calcium voltage-gated channel auxiliary subunit alpha2delta 2)
- Kcnj3 (potassium inwardly rectifying channel subfamily J member 3)
- Sntb1 (syntrophin beta 1)
- Atp1a3 (ATPase Na+/K+ transporting subunit alpha 3)
- Tnni3 (troponin I3, cardiac type)
- Hcn4 (hyperpolarization activated cyclic nucleotide gated potassium channel 4)
- Kcnj8 (potassium inwardly rectifying channel subfamily J member 8)
- Scn5a (sodium voltage-gated channel alpha subunit 5)
- Tnnt1 (troponin T1, slow skeletal type)
- Kcnj11 (potassium inwardly rectifying channel subfamily J member 11)
- Fxyd2 (FXYD domain containing ion transport regulator 2)
- Prkaca (protein kinase cAMP-activated catalytic subunit alpha)
- Tpm2 (tropomyosin 2)
- Chrm2 (cholinergic receptor muscarinic 2)
- Ryr2 (ryanodine receptor 2)
- Plcb1 (phospholipase C beta 1)
- Kcnip2 (potassium voltage-gated channel interacting protein 2)
- Atp1b3 (ATPase Na+/K+ transporting subunit beta 3)
- Dlg1 (discs large MAGUK scaffold protein 1)
- Mylk (myosin light chain kinase)
- Tpm1 (tropomyosin 1)
- Tnnc1 (troponin C1, slow skeletal and cardiac type)
- Atp1a1 (ATPase Na+/K+ transporting subunit alpha 1)
- Kcnk1 (potassium two pore domain channel subfamily K member 1)
- Itpr1 (inositol 1,4,5-trisphosphate receptor type 1)
- Agtr1 (angiotensin II receptor type 1)
- Tnnc2 (troponin C2, fast skeletal type)
- Kcna5 (potassium voltage-gated channel subfamily A member 5)
- Atp1b4 (ATPase Na+/K+ transporting family member beta 4)
- Adrb1 (adrenoceptor beta 1)
- Kcne1 (potassium voltage-gated channel subfamily E regulatory subunit 1)
- Cacnb1 (calcium voltage-gated channel auxiliary subunit beta 1)
- Abcc8 (ATP binding cassette subfamily C member 8)
- Cacna1c (calcium voltage-gated channel subunit alpha1 C)
- Kcne2 (potassium voltage-gated channel subfamily E regulatory subunit 2)
- Cacna1g (calcium voltage-gated channel subunit alpha1 G)
- Tnnt3 (troponin T3, fast skeletal type)
